Pinene, camphor and geraniol degradation - Arcobacter defluvii
KEGG pathway adz00907
Organism: Arcobacter defluvii (Prokaryotes > Bacteria > Campylobacterota > Arcobacter)
Derived from the reference map by orthology, which does not show that the pathway is active here.
Class: Metabolism > Metabolism of terpenoids and polyketides

## Reactions
(2E)-5-Methylhexa-2,4-dienoyl-CoA => 3-Hydroxy-5-methylhex-4-enoyl-CoA. (2E)-5-Methylhexa-2,4-dienoyl-CoA + H2O <=> 3-Hydroxy-5-methylhex-4-enoyl-CoA (R08093, EC 4.2.1.17). Catalysed by 3-hydroxyacyl-CoA dehydrogenase / enoyl-CoA hydratase / 3-hydroxybutyryl-CoA epimerase: fadJ (ADFLV_1960).
3-Hydroxy-5-methylhex-4-enoyl-CoA => 5-Methyl-3-oxo-4-hexenoyl-CoA. 3-Hydroxy-5-methylhex-4-enoyl-CoA + NAD+ <=> 5-Methyl-3-oxo-4-hexenoyl-CoA + NADH + H+ (R08094, EC 1.1.1.35). Catalysed by 3-hydroxyacyl-CoA dehydrogenase / enoyl-CoA hydratase / 3-hydroxybutyryl-CoA epimerase: fadJ.
cis-2-Methyl-5-isopropylhexa-2,5-dienoyl-CoA => 3-Hydroxy-2,6-dimethyl-5-methylene-heptanoyl-CoA. cis-2-Methyl-5-isopropylhexa-2,5-dienoyl-CoA + H2O <=> 3-Hydroxy-2,6-dimethyl-5-methylene-heptanoyl-CoA (R06411, EC 4.2.1.17). Catalysed by 3-hydroxyacyl-CoA dehydrogenase / enoyl-CoA hydratase / 3-hydroxybutyryl-CoA epimerase: fadJ.
trans-2-Methyl-5-isopropylhexa-2,5-dienoyl-CoA => 3-Hydroxy-2,6-dimethyl-5-methylene-heptanoyl-CoA. trans-2-Methyl-5-isopropylhexa-2,5-dienoyl-CoA + H2O <=> 3-Hydroxy-2,6-dimethyl-5-methylene-heptanoyl-CoA (R06412, EC 4.2.1.17). Catalysed by 3-hydroxyacyl-CoA dehydrogenase / enoyl-CoA hydratase / 3-hydroxybutyryl-CoA epimerase: fadJ.
